Valine, leucine and isoleucine degradation in Lacinutrix sp. 5H-3-7-4
Subsystem of KBase model GCF_000211855.2, a genome-scale metabolic model of Lacinutrix sp. 5H-3-7-4. It holds 22 reactions and 19 genes.
The model file names no subsystems; reactions are grouped by the subsystem or pathway that their identifiers have in BiGG, VMH, KEGG or MetaCyc, so a group may be only a fragment of its pathway.

reaction | equation | compartment | EC | gene rule | PMID
rxn02933_c0: (2S,3S)-3-hydroxy-2-methylbutanoyl-CoA:NAD+ oxidoreductase | NAD + 2-methyl-3-hydroxy-butyryl-CoA ⇌ NADH + H+ + 2-Methylacetoacetyl-CoA | cytosol | 1.1.1.178, 1.1.1.35 | LACAL_RS09920 | -
rxn00676_c0: acetyl-CoA:propanoyl-CoA 2-C-acetyltransferase | Acetyl-CoA + Propionyl-CoA ⇌ CoA + 2-Methylacetoacetyl-CoA | cytosol | 2.3.1.16, 2.3.1.9 | LACAL_RS08125 and LACAL_RS09915 | -
rxn01925_c0: 2-methylpropanoyl-CoA:enzyme N6-(dihydrolipoyl)lysine S-(2-methylpropanoyl)transferase | Dihydrolipoamide + Isobutyryl-CoA ⇌ CoA + S-(2-Methylpropionyl)-dihydrolipoamide | cytosol | 2.3.1.168 | LACAL_RS00935 and LACAL_RS08180 | -
rxn07431_c0: rxn07431 | Lipoamide + 2-Methyl-1-hydroxypropyl-TPP ⇌ TPP + S-(2-Methylpropionyl)-dihydrolipoamide | cytosol | 1.2.4.4 | LACAL_RS08190 and LACAL_RS12705 and LACAL_RS14210 | -
rxn07434_c0: rxn07434 | TPP + H+ + 3MOP → CO2 + 2-Methyl-1-hydroxybutyl-TPP | cytosol | 1.2.4.4 | LACAL_RS08190 and LACAL_RS12705 and LACAL_RS14210 | -
rxn07435_c0: rxn07435 | Lipoamide + 2-Methyl-1-hydroxybutyl-TPP ⇌ TPP + S-(2-Methylbutanoyl)-dihydrolipoamide-E | cytosol | 1.2.4.4 | LACAL_RS08190 and LACAL_RS12705 and LACAL_RS14210 | -
rxn07433_c0: rxn07433 | Lipoamide + 3-Methyl-1-hydroxybutyl-TPP ⇌ TPP + S-(3-Methylbutanoyl)-dihydrolipoamide-E | cytosol | 1.2.4.4 | LACAL_RS08190 and LACAL_RS12705 and LACAL_RS14210 | -
rxn07430_c0: rxn07430 | TPP + H+ + 3-Methyl-2-oxobutanoate → CO2 + 2-Methyl-1-hydroxypropyl-TPP | cytosol | 1.2.4.4 | LACAL_RS08190 and LACAL_RS12705 and LACAL_RS14210 | -
rxn07432_c0: rxn07432 | TPP + H+ + 4MOP ⇌ CO2 + 3-Methyl-1-hydroxybutyl-TPP | cytosol | 1.2.4.4 | LACAL_RS08190 and LACAL_RS12705 and LACAL_RS14210 | -
rxn06586_c0: 3-methylbutanoyl-CoA:enzyme N6-(dihydrolipoyl)lysine S-(3-methylbutanoyl)transferase | Dihydrolipoamide + Isovaleryl-CoA ⇌ CoA + S-(3-Methylbutanoyl)-dihydrolipoamide-E | cytosol | 2.3.1.168 | LACAL_RS00935 and LACAL_RS08180 | -
rxn06335_c0: (S)-2-methylbutanoyl-CoA:enzyme N6-(dihydrolipoyl)lysine S-(2-methylbutanoyl)transferase | Dihydrolipoamide + 2-Methylbutyryl-CoA ⇌ CoA + S-(2-Methylbutanoyl)-dihydrolipoamide-E | cytosol | 2.3.1.168 | LACAL_RS00935 and LACAL_RS08180 | -
rxn01504_c0: (S)-3-Hydroxy-3-methylglutaryl-CoA hydro-lyase (trans-3-methylglutaconyl-CoA-forming) | HMG-CoA ⇌ H2O + 3-Methylglutaconyl-CoA | cytosol | 4.2.1.18 | LACAL_RS08140 | -
rxn02889_c0: 3-Methylcrotonoyl-CoA:carbon-dioxide ligase (ADP-forming) | ATP + H2CO3 + Dimethylacryloyl-CoA ⇌ ADP + Phosphate + H+ + 3-Methylglutaconyl-CoA | cytosol | 6.4.1.4 | LACAL_RS11655 | -
rxn01575_c0: L-Isoleucine:2-oxoglutarate aminotransferase | 2-Oxoglutarate + L-Isoleucine ⇌ L-Glutamate + 3MOP | cytosol | 2.6.1.42 | LACAL_RS01345 and LACAL_RS08185 | -
rxn00903_c0: L-Valine:2-oxoglutarate aminotransferase | 2-Oxoglutarate + L-Valine ⇌ L-Glutamate + 3-Methyl-2-oxobutanoate | cytosol | 2.6.1.42, 2.6.1.6 | LACAL_RS01345 and LACAL_RS08185 | -
rxn00806_c0: L-Leucine:2-oxoglutarate aminotransferase | 2-Oxoglutarate + L-Leucine ⇌ L-Glutamate + 4MOP | cytosol | 2.6.1.42, 2.6.1.6, 2.6.1.67 | LACAL_RS01345 and LACAL_RS08185 | -
rxn00804_c0: L-leucine:NAD+ oxidoreductase(deaminating) | H2O + NAD + L-Leucine ⇌ NADH + NH3 + H+ + 4MOP | cytosol | 1.4.1.9 | LACAL_RS09720 | -
rxn01045_c0: L-Valine:NAD+ oxidoreductase(deaminating) | H2O + NAD + L-Valine ⇌ NADH + NH3 + H+ + 3-Methyl-2-oxobutanoate | cytosol | 1.4.1.-, 1.4.1.23, 1.4.1.9 | LACAL_RS09720 | -
rxn02949_c0: (S)-3-Hydroxyisobutyryl-CoA hydro-lyase | H2O + Methacrylyl-CoA ⇌ (S)-3-Hydroxyisobutyryl-CoA | cytosol | 4.2.1.17 | LACAL_RS05670 and LACAL_RS12420 and LACAL_RS08105 | -
rxn02934_c0: (2S,3S)-3-Hydroxy-2-methylbutanoyl-CoA hydro-liase | 2-methyl-3-hydroxy-butyryl-CoA ⇌ H2O + Tiglyl-CoA | cytosol | 4.2.1.17 | (LACAL_RS05670 and LACAL_RS12420 and LACAL_RS08105) or LACAL_RS09920 | -
rxn00602_c0: (R)-Methylmalonyl-CoA CoA-carbonylmutase | L-methylmalonyl-CoA ⇌ Succinyl-CoA | cytosol | 5.4.99.2 | LACAL_RS09495 and LACAL_RS09505 and LACAL_RS01420 | -
rxn02866_c0: 3-Methylbutanoyl-CoA:(acceptor) 2,3-oxidoreductase | FADH2 + Dimethylacryloyl-CoA → FAD + H+ + Isovaleryl-CoA | cytosol | 1.3.8.4, 1.3.99.10, 1.3.99.3 | - | -

Genes: LACAL_RS08190, LACAL_RS12705, LACAL_RS14210, LACAL_RS09920, LACAL_RS00935, LACAL_RS08180, LACAL_RS08140, LACAL_RS01345, LACAL_RS08185, LACAL_RS09720, LACAL_RS05670, LACAL_RS12420, LACAL_RS08105, LACAL_RS09495, LACAL_RS09505, LACAL_RS01420, LACAL_RS11655, LACAL_RS08125, LACAL_RS09915